Bacterial chemotaxis - Flavobacterium fluviale
KEGG pathway ffl02030
Organism: Flavobacterium fluviale (Prokaryotes > Bacteria > Bacteroidota > Flavobacterium)
Projected from a reference pathway through KEGG orthologs, so not all of it need apply to this organism.
Class: Cellular Processes > Cell motility

Interactions and regulation (reference wiring, genes placed by orthology)
* Key: -> activation, -| inhibition, => induced expression, =| repressed expression, --- binding, -+- dissociation, ..> indirect effect, -/- lost interaction, ... state change.
* HYN86_13195 [cheR]/HYN86_16330 [cheBR] -> HYN86_14675 [mcp] (methylation, inhibition)
* HYN86_13200 [cheB]/HYN86_16330 [cheBR] -> HYN86_14675 [mcp] (demethylation, inhibition)

Genes
* HYN86_14675: hypothetical protein [K03406]
* HYN86_13200: chemotaxis protein CheB [K03412; EC 3.1.1.61, 3.5.1.44]
* HYN86_16330: hypothetical protein [K13924; EC 2.1.1.80, 3.1.1.61]
* HYN86_13195: protein-glutamate O-methyltransferase CheR [K00575; EC 2.1.1.80]
* HYN86_14755: hypothetical protein [K02557]
* HYN86_03800: cell envelope biogenesis protein OmpA [K02557]
